Lipids in Streptosporangium roseum DSM 43021
Subsystem of EMBL GEMs Streptosporangium roseum DSM 43021, a genome-scale metabolic model of Streptosporangium roseum DSM 43021. It holds 6 reactions and 6 genes.
The model file names no subsystems; reactions are grouped by the subsystem or pathway that their identifiers have in BiGG, VMH, KEGG or MetaCyc, so a group may be only a fragment of its pathway.

1. Acetyl CoA C acyltransferase  decanoyl CoA, EC 2.3.1.16
   Acetyl-CoA + Decanoyl CoA <-> 3-Oxododecanoyl-CoA + Coenzyme A  (cytosol)
   Genes: WP_012894940.1

2. Acetyl CoA C acyltransferase  dodecanoyl CoA
   Acetyl-CoA + Dodecanoyl CoA n C120CoA <-> 3-Oxotetradecanoyl-CoA + Coenzyme A  (cytosol)
   Genes: WP_012894940.1

3. Acyl CoA dehydrogenase  2 methylbutnoyl CoA, EC 1.3.99.2
   O2 + 2 2-Methylbutanoyl-CoA -> 2 H2O + 2 Trans-2-Methylbut-2-enoyl-CoA  (cytosol)
   Genes: WP_012893047.1 or WP_086012380.1

4. Acyl CoA dehydrogenase  decanoyl CoA, EC 1.1.1, 1.3.99.3
   Nicotinamide adenine dinucleotide + Decanoyl CoA <-> Trans-Dec-2-enoyl-CoA + H+ + Nicotinamide adenine dinucleotide - reduced  (cytosol)
   Genes: WP_012888085.1

5. Acyl CoA dehydrogenase  dodecanoyl CoA
   Nicotinamide adenine dinucleotide + Dodecanoyl CoA n C120CoA <-> H+ + Nicotinamide adenine dinucleotide - reduced + Trans Dodec 2 enoyl CoA  (cytosol)
   Genes: WP_012888085.1

6. B-ketoacyl synthetase (n-C14:0), EC 2.3.1.41
   Acetyl-CoA + 17 H+ + 6 Malonyl-CoA + 12 Nicotinamide adenine dinucleotide phosphate - reduced -> 6 CO2 + 7 Coenzyme A + 5 H2O + 12 Nicotinamide adenine dinucleotide phosphate + Tetradecanoate (n-C14:0)  (cytosol)
   Genes: WP_012892419.1 and WP_012893486.1

Genes: WP_012894940.1, WP_012893047.1, WP_086012380.1, WP_012888085.1, WP_012892419.1, WP_012893486.1